AGORA2 Ruminococcus gauvreauii DSM 19829: Methionine and cysteine metabolism
Organism: Ruminococcus gauvreauii DSM 19829
16 reactions and 16 genes.

1. Adenosylhomocysteinase, EC 3.3.1.1
   S-Adenosyl-L-homocysteine + H2O <=> Adenosine + L-homocysteine  (cytosol)
   Genes: g.207264.CDS.3710

2. O-Acetyl-L-homoserine acetate-lyase, EC 2.5.1.49
   O-Acetyl-L-homoserine + Reduced thioredoxin + thiosulfate(2-) <=> Acetate + H+ + L-homocysteine + Sulfite + Oxidized thioredoxin  (cytosol)
   Genes: g.207264.CDS.3595 or g.207264.CDS.3619

3. cysteine synthase (Thiosulfate), EC 2.5.1.47
   O-Acetyl-L-serine + Reduced thioredoxin + thiosulfate(2-) <=> Acetate + L-cysteine + H+ + Sulfite + Oxidized thioredoxin  (cytosol)
   Genes: g.207264.CDS.3169 or g.207264.CDS.2761

4. Cysteine Desulfhydrase, EC 4.4.1.1
   L-cysteine + H2O => Hydrogen sulfide + Ammonium + Pyruvate  (cytosol)
   Genes: g.207264.CDS.2322

5. O-acetylhomoserine (thiol)-lyase, EC 2.5.1.49
   O-Acetyl-L-homoserine + Hydrogen sulfide => Acetate + H+ + L-homocysteine  (cytosol)
   Genes: g.207264.CDS.3595 or g.207264.CDS.3619

6. Methionine Synthase, EC 2.1.1.13
   5-Methyltetrahydrofolate + L-homocysteine => H+ + L-methionine + 5,6,7,8-Tetrahydrofolate  (cytosol)
   Genes: g.207264.CDS.264

7. Methionine Adenosyltransferase, EC 2.5.1.6
   ATP + H2O + L-methionine => S-Adenosyl-L-methionine + phosphate + Diphosphate  (cytosol)
   Genes: g.207264.CDS.1583

8. cysteine synthase, EC 2.5.1.47
   O-Acetyl-L-serine + Hydrogen sulfide => Acetate + L-cysteine + H+  (cytosol)
   Genes: g.207264.CDS.2761 or g.207264.CDS.3169

9. O-succinylhomoserine lyase (H2S), irreversible, EC 4.2.99.9
   Hydrogen sulfide + O-Succinyl-L-homoserine => H+ + L-homocysteine + Succinate  (cytosol)
   Genes: g.207264.CDS.3595 or g.207264.CDS.3619

10. S-adenosylhomocysteine nucleosidase reversible, EC 3.2.2.9
   S-Adenosyl-L-homocysteine + H2O <=> Adenine + S-Ribosyl-L-homocysteine  (cytosol)
   Genes: (g.207264.CDS.667 or g.207264.CDS.526) and (g.207264.CDS.526 or g.207264.CDS.667)

11. S-ribosylhomocysteine cleavage enzyme, EC 4.4.1.21
   S-Ribosyl-L-homocysteine => 4,5-dihydroxy-2,3-pentanedione + L-homocysteine  (cytosol)
   Genes: g.207264.CDS.3806

12. Cystathionine G-Lyase, EC 4.4.1.1
   L-cystathionine + H2O => 2-Oxobutanoate + L-cysteine + Ammonium  (cytosol)
   Genes: g.207264.CDS.2322

13. homoserine O-trans-acetylase, EC 2.3.1.31
   Acetyl-CoA + L-homoserine <=> O-Acetyl-L-homoserine + CoA  (cytosol)
   Genes: g.207264.CDS.1311

14. homoserine O-succinyltransferase, EC 2.3.1.46
   L-homoserine + Succinyl-CoA => CoA + O-Succinyl-L-homoserine  (cytosol)
   Genes: g.207264.CDS.581 or g.207264.CDS.131

15. 3-Mercaptolactate:NAD+ Oxidoreductase, EC 1.1.1.27
   3-Mercaptolactate + NAD+ <=> H+ + 3-mercaptopyruvate + NADH  (cytosol)
   Genes: g.207264.CDS.2998

16. Serine acetyltransferase (EC 2.3.1.30)
   Acetyl-CoA + L-serine => O-Acetyl-L-serine + CoA  (cytosol)
   Genes: g.207264.CDS.3867

Genes: g.207264.CDS.3710, g.207264.CDS.667, g.207264.CDS.526, g.207264.CDS.3595, g.207264.CDS.3619, g.207264.CDS.2322, g.207264.CDS.2761, g.207264.CDS.3169, g.207264.CDS.1311, g.207264.CDS.581, g.207264.CDS.131, g.207264.CDS.2998, g.207264.CDS.1583, g.207264.CDS.264, g.207264.CDS.3806, g.207264.CDS.3867